Propanoate metabolism in Lachnoanaerobaculum saburreum F0468
Subsystem of AGORA2 Lachnoanaerobaculum saburreum F0468, a genome-scale metabolic model of Lachnoanaerobaculum saburreum F0468, version 2.01. It holds 4 reactions and 4 genes.
Reactions are grouped by the subsystem they have in other AGORA2 strains.

1. Acetoacetyl Coenzyme A:Acetate Coa-Transferase, EC 6.2.1.16
   Acetoacetate + ATP + CoA → Acetoacetyl-CoA + AMP + Diphosphate  (cytoplasm)
   Genes: unknown gene and HMPREF9970_RS10090

2. 2-Oxobutanoate formate lyase, EC 2.3.1.54
   2-Oxobutanoate + CoA → Formate + Propanoyl-CoA  (cytoplasm)
   Genes: HMPREF9970_RS02395

3. Phosphate acetyltransferase, EC 2.3.1.8
   phosphate + Propanoyl-CoA → CoA + Propanoyl phosphate  (cytoplasm)
   Genes: HMPREF9970_RS05815

4. Propionate kinase, EC 2.7.2.1
   ADP + Propanoyl phosphate ⇌ ATP + Propionate  (cytoplasm)
   Genes: HMPREF9970_RS05820

Genes: HMPREF9970_RS10090, HMPREF9970_RS02395, HMPREF9970_RS05820, HMPREF9970_RS05815